Alloclostridium_intestinigallinarum_corn_gapFilled_adapted (ParkinsonLab/Chicken_microbiome): even iso-branched-chain fatty acid biosynthesis
Organism: Candidatus Alloclostridium intestinigallinarum
3 reactions and 1 gene.

1. L-Leucine:2-oxoglutarate aminotransferase (rxn00806_c0), EC 2.6.1.42
   2-Oxoglutarate + L-Leucine <=> L-Glutamate + 4MOP  (cytosol)
   Genes: k141_1289_1111_89
   KEGG R01090; MetaNetX MNXR96229

2. L-Valine:2-oxoglutarate aminotransferase (rxn00903_c0), EC 2.6.1.42
   2-Oxoglutarate + L-Valine <=> L-Glutamate + 3-Methyl-2-oxobutanoate  (cytosol)
   Genes: k141_1289_1111_89
   KEGG R01214; MetaNetX MNXR96230

3. L-Isoleucine:2-oxoglutarate aminotransferase (rxn01575_c0), EC 2.6.1.42
   2-Oxoglutarate + L-Isoleucine <=> L-Glutamate + 3MOP  (cytosol)
   Genes: k141_1289_1111_89
   KEGG R02199; MetaNetX MNXR96228